A KEGG organism pathway
Organism: Herbinix luporum (Prokaryotes > Bacteria > Clostridia > Herbinix)
Derived from the reference map by orthology, which does not show that the pathway is active here.

Genes
- SD1D_0337: hypothetical protein [K03076]
- SD1D_0292: putative membrane protein [K03073]
- SD1D_1705: hypothetical protein [K03075]
- SD1D_0428: hypothetical protein [K03210]
- SD1D_2425: hypothetical protein [K03217]
- secA (SD1D_2189): Protein translocase subunit SecA [K03070; EC 7.4.2.8]
- ffh (SD1D_1116): Signal recognition particle protein [K03106; EC 3.6.5.4]
- ftsY (SD1D_1106): Signal recognition particle receptor FtsY [K03110]
- SD1D_0690: hypothetical protein [K03100; EC 3.4.21.89]
- SD1D_1024: hypothetical protein [K03100; EC 3.4.21.89]
- SD1D_1122: hypothetical protein [K03100; EC 3.4.21.89]
- SD1D_1132: hypothetical protein [K03100; EC 3.4.21.89]
- SD1D_0381: putative membrane protein [K03101; EC 3.4.23.36]
- SD1D_1160: hypothetical protein [K03101; EC 3.4.23.36]

This pathway is Protein export - Herbinix luporum.
KEGG pathway hsd03060
Class: Genetic Information Processing > Folding, sorting and degradation

The protein export is the active transport of proteins from the cytoplasm to the exterior of the cell, or to the periplasmic compartment in Gram-negative bacteria. The sec dependent pathway is the general protein export system that transports newly synthesized proteins into or across the cell membrane. The translocation channel is formed from a conserved trimeric membrane protein complex, called the Sec61/SecY complex. The twin-arginine translocation (Tat) pathway is another protein transport system that transports folded proteins in bacteria, archaea, and chloroplasts. Many Tat systems comprise three functionally different membrane proteins, TatA, TatB, and TatC, but TatA and TatE seem to have overlapping functions, with TatA having by far the more important role.
